Lipoprotein biosynthesis (signal peptide cleavage) in Flintibacter hominis

Class: Protein modification. Proteins placed by automatic annotation (unreviewed entries).

Other members. Genes: lspA (H8S11_08505, A0A8J6J1Y1)
